L-serine biosynthesis in Primorskyibacter sedentarius

Class: Amino-acid biosynthesis. Proteins placed by automatic annotation (unreviewed entries).

Sub-pathway: L-serine from 3-phospho-D-glycerate
Step 1 of 3: phosphoglycerate dehydrogenase (EC 1.1.1.95); 2-oxoglutarate reductase (EC 1.1.1.399). Genes: EDD52_10250 (A0A4R3JMH0)
  (2R)-3-phosphoglycerate + NAD(+) = 3-phosphooxypyruvate + NADH + H(+) [RHEA:12641]
  (R)-2-hydroxyglutarate + NAD(+) = 2-oxoglutarate + NADH + H(+) [RHEA:49612]
Step 2 of 3: phosphoserine transaminase (EC 2.6.1.52). Genes: EDD52_10249 (A0A4R3JJ28)
  O-phospho-L-serine + 2-oxoglutarate = 3-phosphooxypyruvate + L-glutamate [RHEA:14329]
Step 3 of 3: phosphoserine phosphatase (EC 3.1.3.3). Genes: EDD52_10247 (A0A4R3JJ21)
  O-phospho-D-serine + H2O = D-serine + phosphate [RHEA:24873]
  O-phospho-L-serine + H2O = L-serine + phosphate [RHEA:21208]
